Organism: Mus musculus
Source: Rat Genome Database disease ontology annotations
Evidence codes: ISO sequence orthology

Genes annotated directly (1):
- Gdf5 (growth differentiation factor 5): susceptibility, ISO PMID:18947434

Disease: developmental dysplasia of the hip 1
A developmental dysplasia of the hip that is characterized by a shallow hip socket and that has material basis in variation in the chromosomal region 13q22.
Identifier: DOID:0060931
Synonyms: DDH1
Parent terms: is a autosomal dominant disease; is a developmental dysplasia of the hip
